allantoin degradation to glyoxylate II

Organism: Zea mays Tzi8
Source: MaizeGDB_E2P2_Tzi8 E2P2 pathway table (computationally predicted pathway/genome database)

Steps:
[allantoin degradation to ureidoglycolate II (ammonia producing)]
1. (S)-(+)-allantoin [out] + H+ [out] => (S)-(+)-allantoin [in] + H+ [in] (TRANS-RXN0-444; location: inner membrane (sensu Gram-negative Bacteria))
   no enzyme is linked to this step in the database
2. (S)-(+)-allantoin + H2O => H+ + allantoate (EC 3.5.2.5; ALLANTOINASE-RXN)
   enzyme: allantoinase, encoded by Zm00042ab454910
3. 2 H+ + allantoate + H2O => (S)-ureidoglycine + ammonium + CO2 (EC 3.5.3.9; ALLANTOATE-DEIMINASE-RXN)
   enzyme: allantoate deiminase, encoded by Zm00042ab407590
4. (S)-ureidoglycine + H2O => (S)-ureidoglycolate + ammonium (EC 3.5.3.26; URUR-RXN)
   enzyme: (S)-ureidoglycine aminohydrolase, encoded by Zm00042ab337370
5. 2 H+ + H2O + (S)-ureidoglycolate => 2 ammonium + CO2 + glyoxylate (EC 3.5.1.116; UREIDOGLYCOLATE-HYDROLASE-RXN)
   enzyme: ureidoglycolate amidohydrolase, encoded by Zm00042ab031940

Genes (4): Zm00042ab454910, Zm00042ab407590, Zm00042ab337370, Zm00042ab031940

Identifier: PWY-5692
Pathway class: Allantoin Degradation
Sub-pathways: allantoin degradation to ureidoglycolate II (ammonia producing)
Evidence in the reference record: experimental
References: PMID 10860551

Summary (from the reference record of this pathway):
As part of the allantoin degradation pathway, allantoate can be converted to S-ureidoglycolate in two routes. In one route (EC 3.5.3.4) the nitrogen is liberated as urea and in the other (EC 3.5.3.9) it is liberated as ammonia (the later route is performed in two steps, via the intermediate a (-)-ureidoglycine). In addition, there are two possible routes from S-ureidoglycolate to glyoxylate: In one route (EC 4.3.2.3) nitrogen is liberated as urea, and the other (EC 3.5.3.19) it is liberated as ammonia. There has been an ongoing debate which of these routes is used by the soy bean plant Glycine max. Early reports found that different cultivars were utilizing different routes [PMID 16664492, 16664133, 16665292, 16666035, 10944160]. Specifically, [PMID 16666035] reported that this plant is the first organism in which the whole pathway proceeds without production of urea, and this pathway is described here. It should be noted that a later study questioned this statement, suggesting that the previous investigations may have been misled by side effects of the enzyme inhibitor used. That study proposed that both cultivars are utilizing the same degradation pathway, in which the route from allantoate to S-ureidoglycolate involves the production of ammonia, while the conversion of S-ureidoglycolate to glyoxylate was carried out by EC 4.3.2.3, resulting in production of urea [PMID 15020640] (see allantoin degradation to glyoxylate III).
